Pentose and glucuronate interconversions in Fusobacterium nucleatum subsp polymorphum ATCC 10953
Subsystem of AGORA2 Fusobacterium nucleatum subsp polymorphum ATCC 10953, a genome-scale metabolic model of Fusobacterium nucleatum subsp polymorphum ATCC 10953, version 2.01. It holds 6 reactions and 8 genes.

1. L-arabinose isomerase (ARAI), EC 5.3.1.4
   L-arabinose ⇌ L-Ribulose  (cytosol)
   Genes: FNP_RS01165

2. D-Galactono-1,4-lactone hydroxyacylhydrolase (GLHAH)
   gamma-D-Galactonolactone + H2O ⇌ D-Galactonate + H+  (cytosol)
   Genes: pth

3. lacaldehyde reductase (R-propane-1,2-diol forming) (LCARR), EC 1.1.1.77
   H+ + (R)-lactaldehyde + NADH ⇌ (R)-propane-1,2-diol + NAD+  (cytosol)
   Genes: fucO or FNP_RS10875

4. L-ribulose-5-phosphate 3-epimerase (RB5PE), EC 5.1.3.22, 5.-.-.-
   L-Ribulose 5-phosphate ⇌ L-Xylulose 5-phosphate  (cytosol)
   Genes: 393480.8.967_38.peg

5. UDP galactose:undecaprenyl-phosphate galactose phosphotransferase (UCPGPT)
   Undecaprenyl phosphate + UDP-D-galactose(2-) ⇌ alpha-D-Galactosyl-diphosphoundecaprenol + UMP  (cytosol)
   Genes: FNP_RS04495

6. xylose isomerase (XYLI1), EC 5.3.1.5
   aldehydo-D-xylose ⇌ D-xylulose  (cytosol)
   Genes: AT688_RS00345 or FNP_RS09855